A KEGG organism pathway
Organism: Nocardioides renjunii (Prokaryotes > Bacteria > Actinomycetota > Nocardioides)
Derived from the reference map by orthology, which does not show that the pathway is active here.
Only part of this genome's gene assignments is listed here.

Genes:
  ligA (SHK17_14675): DNA ligase (NAD+) [K01972; EC 6.5.1.2]
  dnaG (SHK17_07445): DNA primase [K02316; EC 2.7.7.101]
  polA (SHK17_09135): DNA polymerase I [K02335; EC 2.7.7.7]
  dnaE (SHK17_12985): DNA polymerase III subunit alpha [K02337; EC 2.7.7.7]
  dnaN (SHK17_00010): DNA polymerase III subunit beta [K02338; EC 2.7.7.7]
  holA (SHK17_07110): DNA polymerase III subunit delta [K02340; EC 2.7.7.7]
  SHK17_01235: DNA polymerase III subunit gamma and tau [K02343; EC 2.7.7.7]

This pathway is DNA replication - Nocardioides renjunii.
KEGG pathway nrn03030
Class: Genetic Information Processing > Replication and repair
